MapMan bin: Cell wall organisation > cutin and suberin > cuticular lipid formation > acyl-reduction pathway
Species: Miscanthus sinensis
Database: MapMan bin assignment (PLAZA 5.0)
Identifier: 21.9.1.6
Parent bin: Cell wall organisation > cutin and suberin > cuticular lipid formation
Child terms with annotated genes: Cell wall organisation > cutin and suberin > cuticular lipid formation > acyl-reduction pathway > fatty acyl CoA reductase (9); Cell wall organisation > cutin and suberin > cuticular lipid formation > acyl-reduction pathway > wax ester synthase and diacylglycerol acyltransferase (8)

Cell wall organisation > cutin and suberin > cuticular lipid formation > acyl-reduction pathway > fatty acyl CoA reductase (9):
Misin07G270000, Misin09G050400, Misin13G149300, Misin07G269900, Misin07G270800, Misin13G149000, Misin15G095800, Misin04G127100, Misin13G148400

Cell wall organisation > cutin and suberin > cuticular lipid formation > acyl-reduction pathway > wax ester synthase and diacylglycerol acyltransferase (8):
Misin02G354300 Misin04G037400 Misin06G214100 Misin06G276200 Misin11G031900 Misin12G040100 Misin16G234000 Misin17G234800
